One subsystem of 1823756.4 (emmamglass/ProbioticsAndWomensHealth), a genome-scale metabolic model of Peptidiphaga gingivicola: 17 reactions and 21 genes.
The model file names no subsystems; reactions are grouped by the subsystem or pathway that their identifiers have in BiGG, VMH, KEGG or MetaCyc, so a group may be only a fragment of its pathway.
The model names genes by KEGG entries, such as asg:FB03_02405. These are probably homologs, not this organism's own genes.

1. ATP:shikimate 3-phosphotransferase, EC 2.7.1.71
   Shikimate + ATP ⇌ 3-phosphoshikimate + ADP + H+  (cytosol)
   Genes: asg:FB03_02405 or actt:DDD63_05990

2. 3-Phosphoshikimate 1-Carboxyvinyltransferase, EC 2.5.1.19
   Phosphoenolpyruvate + 3-phosphoshikimate → Phosphate + 5-O--1-Carboxyvinyl-3-phosphoshikimate  (cytosol)
   Genes: actt:DDD63_09355

3. Chorismate Synthase, EC 4.2.3.5
   5-O--1-Carboxyvinyl-3-phosphoshikimate → Chorismate + Phosphate  (cytosol)
   Genes: brv:CFK39_00005 or actt:DDD63_05975

4. Chorismate Mutase, EC 5.4.99.5
   Chorismate → Prephenate  (cytosol)
   Genes: tpy:CQ11_02180

5. Prephenate Dehydratase, EC 4.2.1.51, 4.2.1.91
   H+ + Prephenate → Phenylpyruvate + H2O + CO2  (cytosol)
   Genes: avi:Avi_0614 or actt:DDD63_00920 or vow:A9237_17550

6. Prephenate Dehydrogenase, EC 1.3.1.12
   NAD + Prephenate → NADH + CO2 + p-hydroxyphenylpyruvate  (cytosol)
   Genes: actt:DDD63_08015

7. ANS, EC 4.1.3.27
   L-Glutamine + Chorismate → Pyruvate + L-Glutamate + H+ + Anthranilate  (cytosol)
   Genes: flh:EJ997_04000

8. ANPRT, EC 2.4.2.18
   Anthranilate + PRPP → PPi + H+ + N-5-phosphoribosyl-anthranilate  (cytosol)
   Genes: daa:AKL17_1428 or actt:DDD63_06950

9. Chorismate Pyruvate-Lyase (Amino-Accepting; Anthranilate-Forming), EC 4.1.3.27
   NH3 + Chorismate → H2O + Pyruvate + H+ + Anthranilate  (cytosol)
   Genes: flh:EJ997_04000

10. 1-(2-Carboxyphenylamino)-1-deoxy-D-ribulose-5-phosphate, EC 4.1.1.48
   1-(2-carboxyphenylamino)-1-deoxyribulose 5-phosphate + H+ → Indoleglycerol phosphate + H2O + CO2  (cytosol)
   Genes: actt:DDD63_05870

11. (1S,2R)-1-C-(Indol-3-Yl)Glycerol 3-Phosphate D-Glyceraldehyde-3-Phosphate-Lyase, EC 4.1.2.8, 4.2.1.20
   Indoleglycerol phosphate ⇌ indol + Glyceraldehyde3-phosphate  (cytosol)
   Genes: celh:GXP71_05900 or actt:DDD63_05875

12. L-Serine hydro-lyase (adding indoleglycerol-phosphate), EC 4.2.1.122, 4.2.1.20
   L-Serine + indol → L-Tryptophan + H2O  (cytosol)
   Genes: celh:GXP71_05900 or actt:DDD63_05875

13. L-Arogenate hydro-lyase (decarboxylating), EC 4.2.1.51, 4.2.1.91
   Pretyrosine + H+ → L-Phenylalanine + H2O + CO2  (cytosol)
   Genes: avi:Avi_0614 or actt:DDD63_00920 or vow:A9237_17550

14. Shikimate 5-Dehydrogenase, EC 1.1.1.25, 1.1.1.282
   NADP + Shikimate ⇌ NADPH + H+ + 3-Dehydroshikimate  (cytosol)
   Genes: eyy:EGYY_26520 or acq:AM609_06940

15. 3-DEHYDROQUINATE-DEHYDRATASE-RXN, EC 4.2.1.10
   5-Dehydroquinate ⇌ 3-Dehydroshikimate + H2O  (cytosol)
   Genes: actt:DDD63_09285

16. Dahpsyn-Rxn.N, EC 2.5.1.54, 4.1.2.15
   H2O + Phosphoenolpyruvate + D-Erythrose4-phosphate → Phosphate + DAHP  (cytosol)
   Genes: actt:DDD63_06890

17. 3-Dehydroquinate-Synthase-Rxn.D, EC 4.2.3.4
   DAHP → Phosphate + 5-Dehydroquinate  (cytosol)
   Genes: actt:DDD63_01150

Subsystem: Phenylalanine, tyrosine and tryptophan biosynthesis